FAD biosynthesis in Sediminicurvatus halobius

Class: Cofactor biosynthesis. Proteins placed by automatic annotation (unreviewed entries).

Sub-pathway: FAD from FMN
Step 1 of 1: FAD synthase (EC 2.7.7.2); riboflavin kinase (EC 2.7.1.26). Genes: DEM34_02410 (A0A2U2N7P4)
  FMN + ATP + H(+) = FAD + diphosphate [RHEA:17237]
  riboflavin + ATP = FMN + ADP + H(+) [RHEA:14357]
